Organism: Digitaria exilis
Source: MapMan bin assignment (PLAZA 5.0)

Genes assigned to this bin (2):
- Dexi2A01G0035870
- Dexi2B01G0034570

MapMan bin: Nucleotide metabolism > purines > GMP biosynthesis > AMP deaminase activities > N6-methylated-AMP deaminase (MAPDA/ADAL)
Identifier: 6.1.2.1.2
Parent bin: Nucleotide metabolism > purines > GMP biosynthesis > AMP deaminase activities
